Organism: Daphnia barbata. Proteins placed by automatic annotation (unreviewed entries).

Member: tRNA carboxymethyluridine synthase (EC 2.3.1.311). Genes: EOG090X02DF (A0A4Y7LXD6)
  uridine(34) in tRNA + acetyl-CoA + S-adenosyl-L-methionine + H2O = 5-(carboxymethyl)uridine(34) in tRNA + 5'-deoxyadenosine + L-methionine + CoA + 2 H(+) [RHEA:61020]

Pathway: 5-methoxycarbonylmethyl-2-thiouridine-tRNA biosynthesis (trna modification) in Daphnia barbata.
